Organism: Xylanibacillus composti. Proteins placed by automatic annotation (unreviewed entries).

Sub-pathway: D-ribose 5-phosphate from beta-D-ribopyranose
Step 2 of 2: ribokinase (EC 2.7.1.15). Genes: rbsK (XYCOK13_27260, A0A8J4H2Q9), rbsK5 (XYCOK13_17730, A0A8J4H4W7)
  D-ribose + ATP = D-ribose 5-phosphate + ADP + H(+) [RHEA:13697]

Pathway: D-ribose degradation (carbohydrate metabolism) in Xylanibacillus composti.
